MapMan bin: DNA damage response > homologous recombination repair (HR)
Species: Lotus japonicus
Database: MapMan bin assignment (MapMan store resource 543)
Identifier: 14.3
Parent bin: DNA damage response
Child terms with annotated genes: DNA damage response > homologous recombination repair (HR) > BRCC regulatory holo-complex (7); DNA damage response > homologous recombination repair (HR) > exonuclease (EXO1) (1); DNA damage response > homologous recombination repair (HR) > repair factor (MDC1) (2); DNA damage response > homologous recombination repair (HR) > Smc5-Smc6 complex (10); DNA damage response > homologous recombination repair (HR) > ssDNA endonuclease (COM1/SAE2) (1); DNA damage response > homologous recombination repair (HR) > single-strand annealing (SSA) pathway (4)

DNA damage response > homologous recombination repair (HR) > BRCC regulatory holo-complex (7):
lotjagi6g1v0312100_lc, lotjagi3g1v0044400, lotjagi3g1v0011600, lotjagi3g1v0199600, lotjagi6g1v0275300, lotjagi1g1v0366100, lotjagi1g1v0705900

DNA damage response > homologous recombination repair (HR) > exonuclease (EXO1) (1):
- lotjagi4g1v0382400

DNA damage response > homologous recombination repair (HR) > repair factor (MDC1) (2):
lotjagi1g1v0744300_lc, lotjagi6g1v0304700

DNA damage response > homologous recombination repair (HR) > Smc5-Smc6 complex (10):
lotjagi1g1v0725800, lotjagi3g1v0119400_lc, lotjagi3g1v0119500_lc, lotjagi3g1v0119700, lotjagi3g1v0485400, lotjagi3g1v0552100, lotjagi4g1v0065000, lotjagi5g1v0364200, lotjagi6g1v0191900, lotjagi6g1v0254100

DNA damage response > homologous recombination repair (HR) > ssDNA endonuclease (COM1/SAE2) (1):
lotjagi3g1v0059500

DNA damage response > homologous recombination repair (HR) > single-strand annealing (SSA) pathway (4):
- lotjagi2g1v0368300
- lotjagi4g1v0158300_lc
- lotjagi3g1v0525200
- lotjagi3g1v0269600
